Organism: Zea mays Il14H
Source: MaizeGDB_E2P2_Il14H E2P2 pathway table (computationally predicted pathway/genome database)

Reactions in order:
1. a phosphatidylcholine + H2O => a 1-lysophosphatidylcholine + a fatty acid + H+ (EC 3.1.1.32)
   enzyme: phospholipase A1, encoded by Zm00028ab017120, Zm00028ab023730, Zm00028ab032410, Zm00028ab071610, Zm00028ab092590, Zm00028ab108310, Zm00028ab124300, Zm00028ab145060, Zm00028ab147830, Zm00028ab149780, Zm00028ab158850, Zm00028ab162960, Zm00028ab162990, Zm00028ab170440, Zm00028ab174340, Zm00028ab178240, Zm00028ab179350, Zm00028ab191670, Zm00028ab202270, Zm00028ab217970, Zm00028ab256520, Zm00028ab268000, Zm00028ab273170, Zm00028ab278120, Zm00028ab278170, Zm00028ab293040, Zm00028ab295570, Zm00028ab296980, Zm00028ab304300, Zm00028ab304310, Zm00028ab322290, Zm00028ab326670, Zm00028ab331570, Zm00028ab338800, Zm00028ab353220, Zm00028ab360110, Zm00028ab365240, Zm00028ab368970, Zm00028ab375250, Zm00028ab375280, Zm00028ab401100
2. a phosphatidylcholine + H2O => a 2-lysophosphatidylcholine + a fatty acid + H+ (EC 3.1.1.4)
   enzyme: phospholipase A2, encoded by Zm00028ab011110, Zm00028ab011540, Zm00028ab019210, Zm00028ab025400, Zm00028ab032240, Zm00028ab038920, Zm00028ab038930, Zm00028ab038940, Zm00028ab051580, Zm00028ab051590, Zm00028ab055180, Zm00028ab060460, Zm00028ab098240, Zm00028ab098310, Zm00028ab102960, Zm00028ab112910, Zm00028ab117320, Zm00028ab117370, Zm00028ab122820, Zm00028ab139150, Zm00028ab149780, Zm00028ab171660, Zm00028ab191670, Zm00028ab196200, Zm00028ab203320, Zm00028ab222690, Zm00028ab225010, Zm00028ab230970, Zm00028ab296980, Zm00028ab322290, Zm00028ab376930, Zm00028ab383780
3. a phosphatidylcholine + coenzyme A <=> an acyl-CoA + a 2-lysophosphatidylcholine (EC 2.3.1.23)
   enzyme: 1-acylglycerophosphocholine O-acyltransferase, encoded by Zm00028ab257670, Zm00028ab373430, Zm00028ab445560
   follows step 1
4. a long-chain fatty acid + coenzyme A + ATP => a long-chain fatty acyl-CoA + diphosphate + AMP (EC 6.2.1.3)
   enzyme: long-chain-fatty-acid--CoA ligase, encoded by Zm00028ab084160, Zm00028ab095180, Zm00028ab121340, Zm00028ab132950, Zm00028ab155990, Zm00028ab160430, Zm00028ab160600, Zm00028ab162600, Zm00028ab201580, Zm00028ab202300, Zm00028ab206620, Zm00028ab207770, Zm00028ab224160, Zm00028ab364450, Zm00028ab375090, Zm00028ab386550, Zm00028ab415530, Zm00028ab418650, Zm00028ab428700, Zm00028ab446390
   follows step 2, 1

Genes (92): Zm00028ab017120, Zm00028ab023730, Zm00028ab032410, Zm00028ab071610, Zm00028ab092590, Zm00028ab108310, Zm00028ab124300, Zm00028ab145060, Zm00028ab147830, Zm00028ab149780, Zm00028ab158850, Zm00028ab162960, Zm00028ab162990, Zm00028ab170440, Zm00028ab174340, Zm00028ab178240, Zm00028ab179350, Zm00028ab191670, Zm00028ab202270, Zm00028ab217970, Zm00028ab256520, Zm00028ab268000, Zm00028ab273170, Zm00028ab278120, Zm00028ab278170, Zm00028ab293040, Zm00028ab295570, Zm00028ab296980, Zm00028ab304300, Zm00028ab304310, Zm00028ab322290, Zm00028ab326670, Zm00028ab331570, Zm00028ab338800, Zm00028ab353220, Zm00028ab360110, Zm00028ab365240, Zm00028ab368970, Zm00028ab375250, Zm00028ab375280, Zm00028ab401100, Zm00028ab011110, Zm00028ab011540, Zm00028ab019210, Zm00028ab025400, Zm00028ab032240, Zm00028ab038920, Zm00028ab038930, Zm00028ab038940, Zm00028ab051580, Zm00028ab051590, Zm00028ab055180, Zm00028ab060460, Zm00028ab098240, Zm00028ab098310, Zm00028ab102960, Zm00028ab112910, Zm00028ab117320, Zm00028ab117370, Zm00028ab122820, Zm00028ab139150, Zm00028ab171660, Zm00028ab196200, Zm00028ab203320, Zm00028ab222690, Zm00028ab225010, Zm00028ab230970, Zm00028ab376930, Zm00028ab383780, Zm00028ab257670, Zm00028ab373430, Zm00028ab445560, Zm00028ab084160, Zm00028ab095180, Zm00028ab121340, Zm00028ab132950, Zm00028ab155990, Zm00028ab160430, Zm00028ab160600, Zm00028ab162600, Zm00028ab201580, Zm00028ab202300, Zm00028ab206620, Zm00028ab207770, Zm00028ab224160, Zm00028ab364450, Zm00028ab375090, Zm00028ab386550, Zm00028ab415530, Zm00028ab418650, Zm00028ab428700, Zm00028ab446390

This is the pathway phosphatidylcholine acyl editing

Identifier: PWY-6803
Pathway class: Fatty Acid and Lipid Biosynthesis
Linked pathways: a long-chain fatty acyl-CoA -> diacylglycerol and triacylglycerol biosynthesis; an acyl-CoA -> diacylglycerol and triacylglycerol biosynthesis
Evidence in the reference record: computational

Summary (from the reference record of this pathway):
Triacyglycerols (TAG) from vegetable oils are a major source of essential fatty acids in human diet, namely polyunsaturated fatty acids (PUFA) linoleate (18:2) and linolenate (18:3). In oilseeds, TAG is synthesized via the Kennedy pathway, where the precursor diacylglycerol (DAG) is de novo synthesized from glycerol-3-phosphate. In addition to the Kennedy pathway, there are several other paths supplying DAG for TAG biosynthesis during seed development in plants [PMID 19329563]. They involve a reverse activity of CDP-choline:1,2-diacylglycerol cholinephosphotransferas, and/or a novel enzyme phosphatidylcholine:diacylglycerol cholinephosphotransferase. Since further desaturation of 18:1 to form 18:2 and 18:3 occurs mainly in phosphatidylcholine (PC), these alternative paths can provide PC-derived DAG species which are enriched in PUFA for TAG synthesis. Further more, an acyl editing (acyl exchange) mechanism also exists that can further enrich PUFA in oilseed TAG [PMID 19329563]. Acyl exchange between acyl-CoA and PC has been detected in a number of plant species including microsomal preparations of developing safflower cotyledons [PMID 6497849] and developing soybean embryos [PMID 19329563]. Further experiments are required to reveal whether a reverse activity of acyl-CoA:lysophosphatidylcholine acyltransferase (LPCAT, 2.3.1.23) or a phospholipase A (3.1.1.4, 3.1.1.32), or both are involved in acyl-CoA and lysophosphatidylcholine generation [PMID 19329563]. In either case, PC-derived acyl-CoAs, which are rich in PUFA, can feed into the Kennedy pathway for TAG synthesis. Lysophosphatidylcholines can be converted back to PC to replenish the PC pool by the forward reaction of 2.3.1.23. In addition, in the forward reaction de novo synthesized acyl-CoAs can be incorporated into PC.
